# Carbohydrate metabolism > sucrose metabolism > triose-phosphate translocation

Organism: Salvia bowleyana
Source: MapMan bin assignment (PLAZA 5.0)

Carbohydrate metabolism > sucrose metabolism > triose-phosphate translocation > triose phosphate:phosphate translocator (3):
- SalBow2G1706
- SalBow8G4854
- SalBow8G4614

Identifier: 3.1.1
Parent bin: Carbohydrate metabolism > sucrose metabolism
Child terms with annotated genes: Carbohydrate metabolism > sucrose metabolism > triose-phosphate translocation > triose phosphate:phosphate translocator (3)
